Gut microbiome atlas model msp_0994: Folate biosynthesis
Organism: Selenomonadaceae bacterium UBA2829 (metagenomic species pangenome msp_0994)
9 reactions.
The model file names no subsystems; reactions are grouped by the subsystem or pathway that their identifiers have in BiGG, VMH, KEGG or MetaCyc, so a group may be only a fragment of its pathway.

- H2O + GTP -> Formamidopyrimidine nucleoside triphosphate in the cytosol. GTP 7,8-8,9-dihydrolase (EC 3.5.4.16), no gene assigned.
- H2O + Formamidopyrimidine nucleoside triphosphate <-> Formate + H+ + 2,5-Diaminopyrimidine nucleoside triphosphate in the cytosol. Formamidopyrimidine nucleoside triphosphate 7,8-8,9-dihydrolase (EC 3.5.4.16), no gene assigned.
- 2,5-Diaminopyrimidine nucleoside triphosphate <-> 2,5-Diamino-6-(5'-triphosphoryl-3',4'-trihydroxy-2'-oxopentyl)- amino-4-oxopyrimidine in the cytosol. GTP 7,8-8,9-dihydrolase (EC 3.5.4.16, 6.-.-.-), no gene assigned.
- 2,5-Diamino-6-(5'-triphosphoryl-3',4'-trihydroxy-2'-oxopentyl)- amino-4-oxopyrimidine -> H2O + 7,8-Dihydroneopterin 3'-triphosphate in the cytosol. 2-Amino-4-hydroxy-6-(erythro-1,2,3-trihydroxypropyl) (EC 3.5.4.16), no gene assigned.
- 7,8-Dihydroneopterin 3'-triphosphate <-> H+ + Triphosphate + 6-Pyruvoyltetrahydropterin in the cytosol. 2-Amino-4-hydroxy-6-(erythro-1,2,3-trihydroxypropyl) (EC 4.2.3.12), no gene assigned.
- 3 H2O + 7,8-Dihydroneopterin 3'-triphosphate -> 3 Phosphate + 3 H+ + Dihydroneopterin in the cytosol. 2-Amino-4-hydroxy-6-(erythro-1,2,3-trihydroxypropyl) (EC 3.1.3.1), no gene assigned.
- Dihydroneopterin <-> Glycolaldehyde + 6-hydroxymethyl dihydropterin in the cytosol. 2-Amino-4-hydroxy-6-(D-erythro-1,2,3-trihydroxypropyl)-7,8- (EC 4.1.2.25), no gene assigned.
- ATP + L-Glutamate + Tetrahydrofolate -> ADP + Phosphate + H+ + THF-L-glutamate in the cytosol. Tetrahydrofolate:L-glutamate gamma-ligase (ADP-forming) (EC 6.3.2.17), no gene assigned.
- ATP + L-Glutamate + Dihydropteroate -> ADP + Phosphate + H+ + Dihydrofolate in the cytosol. 7,8-dihydropteroate:L-glutamate ligase (ADP-forming) (EC 6.3.2.12, 6.3.2.17), no gene assigned.